RNA polymerase in Ignavibacteriales bacterium

Genome GCA_015709675.1 (Other_Bacteria); 6 of 16 orthologous groups present.

- RpoA, DNA-directed RNA polymerase, alpha subunit/40 kD subunit (COG0202): HRU80_13795 (QOJ29883.1, 336 aa)
- RpoB, DNA-directed RNA polymerase, beta subunit/140 kD subunit (COG0085): HRU80_13970 (QOJ29917.1, 1253 aa)
- RpoC, DNA-directed RNA polymerase, beta' subunit/160 kD subunit (COG0086): HRU80_13965 (QOJ29916.1, 1409 aa)
- RpoD, DNA-directed RNA polymerase, sigma subunit (sigma70/sigma32) (COG0568): HRU80_13755 (QOJ29876.1, 284 aa)
- RpoE, DNA-directed RNA polymerase specialized sigma subunit, sigma24 family (COG1595): HRU80_01510 (QOJ27610.1, 186 aa), HRU80_04680 (QOJ30453.1, 187 aa), HRU80_04855 (QOJ28241.1, 195 aa), HRU80_05010 (QOJ28268.1, 172 aa), HRU80_09275 (QOJ29064.1, 184 aa), HRU80_12120 (QOJ29577.1, 191 aa), HRU80_13730 (QOJ30560.1, 195 aa), HRU80_14425 (QOJ29996.1, 196 aa), HRU80_15270 (QOJ30157.1, 186 aa)
- RpoN, DNA-directed RNA polymerase specialized sigma subunit, sigma54 homolog (COG1508): HRU80_00295 (QOJ27382.1, 483 aa)
Not found in this genome: RpoE (COG3343), RpoEps (COG5503), RpoF (COG1460), RpoZ (COG1758), FliA (COG1191), RPB5 (COG2012), RPB7 (COG1095), RPB9 (COG1594), RPB11 (COG1761), RPC10 (COG1996)
